Molybdopterin biosynthesis in Ruegeria conchae

Class: Cofactor biosynthesis. Proteins placed by automatic annotation (unreviewed entries).

Member: molybdopterin synthase (EC 2.8.1.12). Genes: CLV75_3345 (A0A497Z7A6)
  2 [molybdopterin-synthase sulfur-carrier protein]-C-terminal-Gly-aminoethanethioate + cyclic pyranopterin phosphate + H2O = molybdopterin + 2 [molybdopterin-synthase sulfur-carrier protein]-C-terminal Gly-Gly + 2 H(+) [RHEA:26333]
Member: molybdopterin molybdotransferase (EC 2.10.1.1). Genes: CLV75_3697 (A0A497YZ77), CLV75_3289 (A0A497ZI48), CLV75_0702 (A0A497ZR02)
  adenylyl-molybdopterin + molybdate = Mo-molybdopterin + AMP + H(+) [RHEA:35047]
Member: GTP 3',8-cyclase (EC 4.1.99.22). Genes: moaA (CLV75_1996, A0A497ZKX0)
  GTP + AH2 + S-adenosyl-L-methionine = (8S)-3',8-cyclo-7,8-dihydroguanosine 5'-triphosphate + 5'-deoxyadenosine + L-methionine + A + H(+) [RHEA:49576]
Member: cyclic pyranopterin monophosphate synthase (EC 4.6.1.17). Genes: moaC (CLV75_0701, A0A497ZN28)
  (8S)-3',8-cyclo-7,8-dihydroguanosine 5'-triphosphate = cyclic pyranopterin phosphate + diphosphate [RHEA:49580]
Other members. Genes: CLV75_3308 (A0A497ZC03), CLV75_0397 (A0A497ZR29)
